One subsystem of Chlorella Ohadii GEM (fayazsoleymani/c_ohadii_GEM), a genome-scale metabolic model of Chlorella ohadii: 19 reactions and 23 genes.
The model file names no subsystems; reactions are grouped by the subsystem or pathway that their identifiers have in BiGG, VMH, KEGG or MetaCyc, so a group may be only a fragment of its pathway.

reaction | equation | compartment | EC | gene rule | PMID
5,6-dihydro-5-fluorouracil:NADP+ 5-oxidoreductase | 5-fluorouracil + NADPH + H+ => 5,6-Dihydro-5-fluorouracil + NADP+ | cytoplasm | - | KAI7842585.1 | -
5,6-dihydro-5-fluorouracil amidohydrolase | H2O + 5,6-Dihydro-5-fluorouracil => alpha-Fluoro-beta-ureidopropionic acid | peroxisome | - | KAI7845659.1 | -
alpha-fluoro-beta-ureidopropionic acid amidohydrolase | H2O + alpha-Fluoro-beta-ureidopropionic acid => ammonia + alpha-Fluoro-beta-alanine + CO2 | cytoplasm | - | KAI7843814.1 | -
5-fluorouridine monophosphate:diphosphate phospho-alpha-D-ribosyl-transferase | 5-phospho-alpha-D-ribose 1-diphosphate [thylakoidPlastid] + 5-fluorouracil [thylakoidPlastid] + 3.11273e-05 prot_KAI7839906.1 [0] => 5-fluorouridine 5'-monophosphate [thylakoidPlastid] + diphosphate [thylakoidPlastid] | several | - | KAI7841353.1 | -
ATP:5-fluorouridine 5'-phosphotransferase | 5-fluorouridine [cytoplasm] + ATP [cytoplasm] => pmet_R08232 [0] | several | - | (KAI7839001.1 and KAI7842593.1) or KAI7839002.1 | -
ATP:5-fluorouridine 5'-phosphotransferase | 8.4756e-05 prot_KAI7839002.1 [0] + pmet_R08232 [0] => ADP [cytoplasm] + 5-fluorouridine 5'-monophosphate [cytoplasm] | several | - | - | -
ATP:5-fluorouridine-monophosphate phosphotransferase | ATP + 5-fluorouridine 5'-monophosphate => 5-Fluorouridine diphosphate + ADP | cytoplasm | - | KAI7844701.1 | -
5-fluorodeoxyuridine-diphosphate:thioredoxin-disulfide 2'-oxidoreductase | Thioredoxin + 5-Fluorouridine diphosphate => Thioredoxin disulfide + 5-Fluorodeoxyuridine diphosphate + H2O | cytoplasm | - | KAI7835392.1 and KAI7836306.1 and KAI7841796.1 and KAI7846232.1 and KAI7846233.1 | -
ATP:5-fluorodeoxyuridine-diphosphate phosphotransferase | 5-Fluorodeoxyuridine diphosphate + ATP => 5-Fluorodeoxyuridine triphosphate + ADP | cytoplasm | - | (KAI7844367.1 and KAI7845218.1) or KAI7840054.1 | -
ATP:5-fluorouridine-diphosphate phosphotransferase | 5-Fluorouridine diphosphate + ATP => 5-Fluorouridine triphosphate + ADP | cytoplasm | - | (KAI7844367.1 and KAI7845218.1) or KAI7840054.1 | -
ATP:5-fluorouridine 5'-phosphotransferase | 6.90597e-05 prot_KAI7839001.1 [0] + pmet_R08232 [0] => ADP [cytoplasm] + 5-fluorouridine 5'-monophosphate [cytoplasm] | several | - | - | -
ATP:5-fluorouridine 5'-phosphotransferase | 0.000241746 prot_KAI7842593.1 [0] + pmet_R08232 [0] => ADP [cytoplasm] + 5-fluorouridine 5'-monophosphate [cytoplasm] | several | - | - | -
ATP:5-fluorodeoxyuridine 5'-phosphotransferase | ATP + 5-Fluorodeoxyuridine => ADP + 5-Fluorodeoxyuridine monophosphate | mitochondrion | - | KAI7838599.1 | -
6-mercaptopurin:oxygen oxidoreductase | 6-mercaptopurine + 2 oxygen + 2 H2O => 6-Thiourate + 2 hydrogen peroxide | cytoplasm | - | KAI7844612.1 | -
inosine triphosphate pyrophosphatase | 6-Mercaptopurine ribonucleoside triphosphate + H2O => 6-Thioinosine-5'-monophosphate + diphosphate | cytoplasm | - | KAI7843406.1 | -
6-thioinosine 5'-monophosphate:NAD+ oxidoreductase | 6-Thioinosine-5'-monophosphate + NAD+ + H2O => 6-Thioxanthine 5'-monophosphate + NADH + H+ | cytoplasm | - | KAI7839172.1 | -
6-thioxanthine 5'-monophosphate:L-glutamine amido-ligase (AMP-forming) | ATP + L-glutamine + H2O + 6-Thioxanthine 5'-monophosphate => 6-Thioguanosine monophosphate + L-glutamate + AMP + diphosphate | mitochondrion | - | KAI7838304.1 or KAI7838303.1 | -
ATP:5-fluorodeoxyuridine-monophosphate phosphotransferase | ATP + 5-Fluorodeoxyuridine monophosphate => 5-Fluorodeoxyuridine diphosphate + ADP | cytoplasm | - | KAI7844701.1 | -
5-fluorodeoxyuridine-triphosphate diphosphohydrolase | H2O + 5-Fluorodeoxyuridine triphosphate => 5-Fluorodeoxyuridine monophosphate + diphosphate | mitochondrion | - | KAI7844965.1 | -

Genes: KAI7842585.1, KAI7845659.1, KAI7843814.1, KAI7841353.1, KAI7839001.1, KAI7842593.1, KAI7839002.1, KAI7838599.1, KAI7844612.1, KAI7839172.1, KAI7843406.1, KAI7838304.1, KAI7838303.1, KAI7844701.1, KAI7835392.1, KAI7836306.1, KAI7841796.1, KAI7846232.1, KAI7846233.1, KAI7844367.1, KAI7845218.1, KAI7840054.1, KAI7844965.1

Subsystem: Drug metabolism - other enzymes